Organism: Thermosynechococcus sichuanensis E542. Proteins placed by automatic annotation (unreviewed entries).

Sub-pathway: IMP from 5-formamido-1-(5-phospho-D-ribosyl)imidazole-4-carboxamide
Step 1 of 1: IMP cyclohydrolase (EC 3.5.4.10); phosphoribosylaminoimidazolecarboxamide formyltransferase (EC 2.1.2.3). Genes: purH (D3A95_12030, A0A7D6IQC3)
  IMP + H2O = 5-formamido-1-(5-phospho-D-ribosyl)imidazole-4-carboxamide [RHEA:18445]
  (6R)-10-formyltetrahydrofolate + 5-amino-1-(5-phospho-beta-D-ribosyl)imidazole-4-carboxamide = 5-formamido-1-(5-phospho-D-ribosyl)imidazole-4-carboxamide + (6S)-5,6,7,8-tetrahydrofolate [RHEA:22192]

Sub-pathway: N(1)-(5-phospho-D-ribosyl)glycinamide from 5-phospho-alpha-D-ribose 1-diphosphate
Step 1 of 2: amidophosphoribosyltransferase (EC 2.4.2.14). Genes: purF (D3A95_03190, A0A3B7MD12)
  5-phospho-beta-D-ribosylamine + L-glutamate + diphosphate = 5-phospho-alpha-D-ribose 1-diphosphate + L-glutamine + H2O [RHEA:14905]
Step 2 of 2: phosphoribosylamine--glycine ligase (EC 6.3.4.13). Genes: purD (D3A95_10865, A0A7D6ERA6)
  5-phospho-beta-D-ribosylamine + glycine + ATP = N(1)-(5-phospho-beta-D-ribosyl)glycinamide + ADP + phosphate + H(+) [RHEA:17453]

Sub-pathway: N(2)-formyl-N(1)-(5-phospho-D-ribosyl)glycinamide from N(1)-(5-phospho-D-ribosyl)glycinamide (10-formyl THF route)
Step 1 of 1: phosphoribosylglycinamide formyltransferase 1 (EC 2.1.2.2). Genes: purN (D3A95_09005, A0A7D6EV44)
  N(1)-(5-phospho-beta-D-ribosyl)glycinamide + (6R)-10-formyltetrahydrofolate = N(2)-formyl-N(1)-(5-phospho-beta-D-ribosyl)glycinamide + (6S)-5,6,7,8-tetrahydrofolate + H(+) [RHEA:15053]

Sub-pathway: 5-amino-1-(5-phospho-D-ribosyl)imidazole from N(2)-formyl-N(1)-(5-phospho-D-ribosyl)glycinamide
Step 1 of 2: phosphoribosylformylglycinamidine synthase (EC 6.3.5.3). Genes: purS (D3A95_07330, A0A3B7MLJ9), purL (D3A95_03185, A0A7D6IR29)
  N(2)-formyl-N(1)-(5-phospho-beta-D-ribosyl)glycinamide + L-glutamine + ATP + H2O = 2-formamido-N(1)-(5-O-phospho-beta-D-ribosyl)acetamidine + L-glutamate + ADP + phosphate + H(+) [RHEA:17129]
Step 1 of 2: phosphoribosylformylglycinamidine synthase (EC 6.3.5.3); glutaminase (EC 3.5.1.2). Genes: purQ (D3A95_07340, A0A7D6ESG2)
  N(2)-formyl-N(1)-(5-phospho-beta-D-ribosyl)glycinamide + L-glutamine + ATP + H2O = 2-formamido-N(1)-(5-O-phospho-beta-D-ribosyl)acetamidine + L-glutamate + ADP + phosphate + H(+) [RHEA:17129]
  L-glutamine + H2O = L-glutamate + NH4(+) [RHEA:15889]
Step 2 of 2: phosphoribosylformylglycinamidine cyclo-ligase (EC 6.3.3.1). Genes: purM (D3A95_10560, A0A3B7MFL5)
  2-formamido-N(1)-(5-O-phospho-beta-D-ribosyl)acetamidine + ATP = 5-amino-1-(5-phospho-beta-D-ribosyl)imidazole + ADP + phosphate + H(+) [RHEA:23032]

Sub-pathway: 5-amino-1-(5-phospho-D-ribosyl)imidazole-4-carboxylate from 5-amino-1-(5-phospho-D-ribosyl)imidazole (N5-CAIR route)
Step 1 of 2: 5-(carboxyamino)imidazole ribonucleotide synthase (EC 6.3.4.18). Genes: purK (D3A95_02185, A0A3B7M9T9)
  5-amino-1-(5-phospho-beta-D-ribosyl)imidazole + hydrogencarbonate + ATP = 5-carboxyamino-1-(5-phospho-D-ribosyl)imidazole + ADP + phosphate + 2 H(+) [RHEA:19317]
Step 2 of 2: 5-(carboxyamino)imidazole ribonucleotide mutase (EC 5.4.99.18). Genes: purE (D3A95_05145, A0A3B7MAT2)
  5-carboxyamino-1-(5-phospho-D-ribosyl)imidazole + H(+) = 5-amino-1-(5-phospho-D-ribosyl)imidazole-4-carboxylate [RHEA:13193]

Sub-pathway: 5-amino-1-(5-phospho-D-ribosyl)imidazole-4-carboxamide from 5-amino-1-(5-phospho-D-ribosyl)imidazole-4-carboxylate
Step 1 of 2: phosphoribosylaminoimidazolesuccinocarboxamide synthase (EC 6.3.2.6). Genes: purC (D3A95_11215, A0A7D6IMY6)
  5-amino-1-(5-phospho-D-ribosyl)imidazole-4-carboxylate + L-aspartate + ATP = (2S)-2-[5-amino-1-(5-phospho-beta-D-ribosyl)imidazole-4-carboxamido]succinate + ADP + phosphate + 2 H(+) [RHEA:22628]
Step 2 of 2: adenylosuccinate lyase (EC 4.3.2.2). Genes: D3A95_10920 (A0A3B7MCN7)
  N(6)-(1,2-dicarboxyethyl)-AMP = fumarate + AMP [RHEA:16853]
  (2S)-2-[5-amino-1-(5-phospho-beta-D-ribosyl)imidazole-4-carboxamido]succinate = 5-amino-1-(5-phospho-beta-D-ribosyl)imidazole-4-carboxamide + fumarate [RHEA:23920]

Sub-pathway: formate from 10-formyl-5,6,7,8-tetrahydrofolate
Step 1 of 1: formyltetrahydrofolate deformylase (EC 3.5.1.10). Genes: purU (D3A95_00190, A0A3B7MC19)
  (6R)-10-formyltetrahydrofolate + H2O = (6S)-5,6,7,8-tetrahydrofolate + formate + H(+) [RHEA:19833]

Pathway: IMP biosynthesis via de novo pathway (purine metabolism) in Thermosynechococcus sichuanensis E542.
